A KEGG organism pathway
Organism: Frieseomelitta varia (Eukaryotes > Animals > Insects > Hymenoptera)
Derived from the reference map by orthology, which does not show that the pathway is active here.

Reactions:
* UDP-alpha-D-galactose + Procollagen 5-hydroxy-L-lysine <=> UDP + 5-(D-Galactosyloxy)-L-lysine-procollagen (R03380, EC 2.4.1.50). Catalysed by collagen beta-1,O-galactosyltransferase: 122537813.
* UDP-N-acetyl-D-galactosamine + [Protein]-L-serine <=> UDP + Tn antigen (R05907, EC 2.4.1.41). Catalysed by polypeptide N-acetylgalactosaminyltransferase: Pgant35A (122538225), Pgant2 (122530219), Pgant7 (122534274), Pgant5 (122526954), Pgant9 (122527015), 122535843, 122536729.
* UDP-D-galactose + Tn antigen <=> UDP + Thomsen-Friedenreich antigen (R05908, EC 2.4.1.122). Catalysed by glycoprotein-N-acetylgalactosamine 3-beta-galactosyltransferase: C1GalTA (122533016), 122528346.
* Dolichyl phosphate D-mannose + [Protein]-L-serine <=> Dolichyl phosphate + G13027 (R07620, EC 2.4.1.109). Catalysed by dolichyl-phosphate-mannose-protein mannosyltransferase: twisted (122537277), rt (122533208).
* UDP-D-xylose + G13051 <=> UDP + G03532 (R09290, EC 2.4.2.42). Catalysed by UDP-D-xylose:beta-D-glucoside alpha-1,3-D-xylosyltransferase: shams (122528890).
* GDP-L-fucose + [Protein]-L-serine <=> GDP + G13052 (R09295, EC 2.4.1.221). Catalysed by peptide-O-fucosyltransferase: O-fut1 (122528025), O-fut2 (122528068).
* UDP-N-acetyl-D-glucosamine + [Protein]-L-serine <=> UDP + G12573 (R09304, EC 2.4.1.255). Catalysed by protein O-GlcNAc transferase: sxc (122528288); EGF domain-specific O-GlcNAc transferase: Eogt (122526903).
* UDP-D-glucose + [Protein]-L-serine <=> UDP + G13051 (R09315, EC 2.4.1.376). Catalysed by EGF-domain serine glucosyl/xylosyltransferase: 122534046.
* UDP-D-glucose + G13052 <=> UDP + G10981 (R09316, EC 2.4.1.-). Catalysed by UDP-glucose:O-linked fucose beta-1,3-glucosyltransferase: 122533014.
* UDP-D-glucuronate + Thomsen-Friedenreich antigen <=> UDP + Glucuronylated core 1 glycans (linear) (R12482, EC 2.4.1.135). Catalysed by beta-1,3-glucuronyltransferase P: GlcAT-P (122531738).
* UDP-D-xylose + G03532 <=> UDP + G10913 (R12637, EC 2.4.2.62). Catalysed by xylosyl alpha-1,3-xylosyltransferase: Xxylt (122527156).

Name of this pathway: Other types of O-glycan biosynthesis - Frieseomelitta varia
KEGG pathway fvi00514
Class: Metabolism > Glycan biosynthesis and metabolism
